Heme biosynthesis in Mycobacterium ulcerans Agy99

Genome GCF_000013925.1 (Actinomycetota); 10 of 14 orthologous groups present.

- GlnS, Glutamyl-tRNA synthetase (COG0008; EC 6.1.1.17): MUL_RS10390 (WP_083421508.1, 489 aa)
  tRNA(Glu) + L-glutamate + ATP = L-glutamyl-tRNA(Glu) + AMP + diphosphate
- HemA, Glutamyl-tRNA reductase (COG0373; EC 1.2.1.70): MUL_RS23820 (WP_011742144.1, 473 aa)
  (S)-4-amino-5-oxopentanoate + tRNA(Glu) + NADP(+) = L-glutamyl-tRNA(Glu) + NADPH + H(+)
- HemL, Glutamate-1-semialdehyde aminotransferase (COG0001; EC 5.4.3.8): MUL_RS03580 (WP_011738914.1, 443 aa)
  (S)-4-amino-5-oxopentanoate = 5-aminolevulinate
- HemB, Delta-aminolevulinic acid dehydratase (porphobilinogen synthase) (COG0113; EC 4.2.1.24): MUL_RS23835 (WP_011742147.1, 327 aa)
  2 5-aminolevulinate = porphobilinogen + 2 H2O + H(+)
- HemC, Porphobilinogen deaminase (COG0181; EC 2.5.1.61): MUL_RS23825 (WP_011742145.1, 314 aa)
  4 porphobilinogen + H2O = hydroxymethylbilane + 4 NH4(+)
- HemD, Uroporphyrinogen-III synthase (COG1587; EC 4.2.1.75): MUL_RS06440 (WP_011739382.1, 383 aa), MUL_RS23830 (WP_011742146.1, 557 aa)
  hydroxymethylbilane = uroporphyrinogen III + H2O
- HemE, Uroporphyrinogen-III decarboxylase (COG0407; EC 4.1.1.37): MUL_RS17270 (WP_011741112.1, 353 aa)
  uroporphyrinogen III + 4 H(+) = coproporphyrinogen III + 4 CO2
- HemN, Coproporphyrinogen III oxidase, SAM-dependent (COG0635; EC 1.3.98.3): MUL_RS19025 (WP_011741388.1, 390 aa)
  coproporphyrinogen III + 2 S-adenosyl-L-methionine = protoporphyrinogen IX + 2 5'-deoxyadenosine + 2 L-methionine + 2 CO2
- HemY, Protoporphyrinogen IX oxidase (COG1232; EC 1.3.3.4): MUL_RS09855 (WP_071498025.1, 130 aa), MUL_RS17265 (WP_011741111.1, 455 aa)
  protoporphyrinogen IX + 3 O2 = protoporphyrin IX + 3 H2O2
- HemH, Protoheme ferro-lyase (ferrochelatase) (COG0276; EC 4.99.1.1): MUL_RS08020 (WP_011739635.1, 340 aa)
Not found in this genome: HemF (COG0408), FldA (COG0716), HemJ (COG1981), CysG2 (COG1648)
